Fibronectin matrix formation

Organism: Sus scrofa
Source: Reactome R-SSC-1566977; GO: extracellular matrix organization (GO:0030198)

Inferred computationally, by protein orthology, from the curated human pathway; names of forms and residue numbers follow that pathway's proteins.

Parent pathway: Extracellular matrix organization

Evidence (PubMed): 12785106, 20690820, 1677003, 19037100, 17928541, 16061370, 9398676, 12388756, 2045422, 12145303, 22159414

Steps, following the curated links (steps without a link are placed after those that make their inputs):

Step 1. FN1 dimerizes
Reaction: 2 FN1(32-2477) => FN1 dimer
Takes place in: extracellular region
Where:
  FN1 dimer = complex of 2 FN1(32-2477)
Evidence (PubMed): 2045422
Followed by: step 2

Step 2. Integrin alpha5beta1 binds FN1 dimer
Reaction: Mn2+ [extracellular region] + FN1 dimer [extracellular region] + Integrin alpha5beta1 [plasma membrane] => Integrin alpha5beta1:FN1 dimer [plasma membrane]
Activated by: CEACAM heterodimer [plasma membrane]
Where:
  Integrin alpha5beta1 = complex of ITGA5(42-894), ITGB1
  Integrin alpha5beta1:FN1 dimer = complex of Mn2+, FN1 dimer, Integrin alpha5beta1
  CEACAM heterodimer = complex of 2 Neutrophil CEACAMs affecting integrin binding to fibronectin
  Neutrophil CEACAMs affecting integrin binding to fibronectin = any of CEACAM1(35-526), CEACAM21(35-320) {glycine amide at 320}
Evidence (PubMed): 20690820, 7626807, 16258728, 10801899, 8565074, 17167768, 12415008, 1677003, 9159220, 2380248, 7587632, 19285555, 8314844, 15721307, 1532572
Followed by: step 3

Step 3. FN1 aggregation
Reaction: 10 FN1(32-2477) [extracellular region] + Integrin alpha5beta1:FN1 dimer [plasma membrane] => Integrin alpha5beta1:Fibronectin matrix [plasma membrane]
Where:
  Integrin alpha5beta1:Fibronectin matrix = complex of Fibronectin matrix, Integrin alpha5beta1
Evidence (PubMed): 20690820, 1677003, 6643500, 19285555

Step 4. FN1 binds Collagen types I-V, VII
Reaction: FN1(32-2477) + Collagen types I-V, VII => FN1(32-2386):Collagen types I-V, VII
Takes place in: extracellular region
Where:
  Collagen types I-V, VII = any of Collagen type II fibril, Collagen type III fibril, Collagen V, Collagen type VII fibril, Collagen IV
  Collagen IV = any of Collagen type IV alpha1.alpha1.alpha2 network, Collagen type IV alpha1.alpha2.alpha5.alpha6 network
  FN1(32-2386):Collagen types I-V, VII = complex of FN1(32-2477), Collagen types I-V, VII
Evidence (PubMed): 18640274, 3872795, 6181709, 3127386, 7963647, 12937145, 19251642, 12413494, 629753, 7236604, 7061591, 20739283

Participating genes (5): CEACAM1, CEACAM21, FN1, ITGA5, ITGB1